A KEGG organism pathway
Organism: Pseudomonas bubulae (Prokaryotes > Bacteria > other Gammaproteobacteria > Pseudomonas)
Derived from the reference map by orthology, which does not show that the pathway is active here.
Only part of this genome's gene assignments is listed here.

Reactions
  L-Tyrosine <=> 3-(4-Hydroxyphenyl)pyruvate. L-Tyrosine + 2-Oxoglutarate <=> 3-(4-Hydroxyphenyl)pyruvate + L-Glutamate (R00734, EC 2.6.1.9). Catalysed by histidinol-phosphate aminotransferase: hisC (V6B39_12060), hisC (V6B39_22815).

Name of this pathway: Novobiocin biosynthesis - Pseudomonas bubulae
KEGG pathway pbub00401
Class: Metabolism > Biosynthesis of other secondary metabolites
